Organism: Marchantia polymorpha
Source: MapMan bin assignment (PLAZA 5.0)

Genes assigned to this bin (1):
- Mapoly0001s0226

MapMan bin: Phytohormone action > ethylene > perception and signal transduction > signal transducer (EIN2)
Identifier: 11.5.2.6
Parent bin: Phytohormone action > ethylene > perception and signal transduction
